Dctn3
Organism: Mus musculus (translated from human by orthology)
Evidence: text mining, prediction, high-throughput screens or automatic expansion of pathway diagrams; not curated as such by hand
Identifier: Q9Z0Y1
Protein name: Dynactin subunit 3

Text-mined or predicted regulation:
- Transcription factors without a cited paper, each regulates transcription of Dctn3: Cebpa, Ctcf, Egr1, Tfap2c [PAZAR, DoRothEA confidence D]; E2f1, E2f2, Myc [RegNetwork, TRED, DoRothEA confidence D]